Organism: Halovibrio salipaludis. Proteins placed by automatic annotation (unreviewed entries).

Member: cytochrome-c oxidase (EC 7.1.1.9). Genes: ccoN (CK501_06870, A0A2A2F9P7), ctaD (CK501_02280, A0A2A2FBJ9)
  4 Fe(II)-[cytochrome c] + O2 + 8 H(+)(in) = 4 Fe(III)-[cytochrome c] + 2 H2O + 4 H(+)(out) [RHEA:11436]
Other members. Genes: ccoP (CK501_06885, A0A2A2F6T1)

Pathway: oxidative phosphorylation (energy metabolism) in Halovibrio salipaludis.
